MapMan bin: Protein biosynthesis > mRNA quality control > NMD Nonsense-Mediated Decay > eRF1-eRF3 aberrant mRNA detection complex > component eRF1
Species: Davidia involucrata
Database: MapMan bin assignment (PLAZA 5.0)
Identifier: 17.3.2.1.1
Parent bin: Protein biosynthesis > mRNA quality control > NMD Nonsense-Mediated Decay > eRF1-eRF3 aberrant mRNA detection complex

Genes assigned to this bin (1):
- Dinv44734
